Protein export - Kordia antarctica
KEGG pathway kan03060
Organism: Kordia antarctica (Prokaryotes > Bacteria > Bacteroidota > Kordia)
Projected from a reference pathway through KEGG orthologs, so not all of it need apply to this organism.
Class: Genetic Information Processing > Folding, sorting and degradation

The protein export is the active transport of proteins from the cytoplasm to the exterior of the cell, or to the periplasmic compartment in Gram-negative bacteria. The sec dependent pathway is the general protein export system that transports newly synthesized proteins into or across the cell membrane. The translocation channel is formed from a conserved trimeric membrane protein complex, called the Sec61/SecY complex. The twin-arginine translocation (Tat) pathway is another protein transport system that transports folded proteins in bacteria, archaea, and chloroplasts. Many Tat systems comprise three functionally different membrane proteins, TatA, TatB, and TatC, but TatA and TatE seem to have overlapping functions, with TatA having by far the more important role.

Genes:
secY (IMCC3317_18610): Protein translocase subunit SecY [K03076]
secE (IMCC3317_41510): Protein translocase subunit SecE [K03073]
secG (IMCC3317_23350): Protein-export membrane protein SecG [K03075]
IMCC3317_16890: hypothetical protein [K03072]
IMCC3317_16870: hypothetical protein [K12257]
IMCC3317_08890: hypothetical protein [K03210]
yidC (IMCC3317_43100): Membrane protein insertase YidC [K03217]
secA (IMCC3317_06040): Protein translocase subunit SecA [K03070; EC 7.4.2.8]
ffh (IMCC3317_18340): Signal recognition particle protein [K03106; EC 3.6.5.4]
IMCC3317_01850: RNA component of signal recognition particle [K01983]
ftsY (IMCC3317_42150): Signal recognition particle receptor FtsY [K03110]
tatAy (IMCC3317_28650): Sec-independent protein translocase protein TatAy [K03116]
tatA (IMCC3317_39590): Sec-independent protein translocase protein TatA [K03116]
tatC2 (IMCC3317_05540): Sec-independent protein translocase protein TatCy [K03118]
IMCC3317_20720: hypothetical protein [K03100; EC 3.4.21.89]
lepB (IMCC3317_43990): Signal peptidase I [K03100; EC 3.4.21.89]
lspA_1 (IMCC3317_31260): Lipoprotein signal peptidase [K03101; EC 3.4.23.36]
lspA_3 (IMCC3317_36850): Lipoprotein signal peptidase [K03101; EC 3.4.23.36]
